A KEGG organism pathway
Organism: Olsenella sp. oral taxon 807 (Prokaryotes > Bacteria > Actinomycetota > Olsenella)
Genes are placed on KEGG's reference pathway by orthology. The organism may not use every step.

## Reactions
- UDP-N-acetyl-alpha-D-glucosamine => UDP-N-acetyl-3-(1-carboxyvinyl)-D-glucosamine. Phosphoenolpyruvate + UDP-N-acetyl-alpha-D-glucosamine <=> UDP-N-acetyl-3-(1-carboxyvinyl)-D-glucosamine + Orthophosphate (R00660, EC 2.5.1.7). Catalysed by UDP-N-acetylglucosamine 1-carboxyvinyltransferase: ADJ70_04830.
- UDP-N-acetyl-3-(1-carboxyvinyl)-D-glucosamine => UDP-N-acetylmuramate. UDP-N-acetylmuramate + NAD+ <=> UDP-N-acetyl-3-(1-carboxyvinyl)-D-glucosamine + NADH + H+ (R03191, EC 1.3.1.98). Catalysed by UDP-N-acetylmuramate dehydrogenase: ADJ70_10090, ADJ70_03090.
- UDP-N-acetylmuramate => UDP-N-acetylmuramoyl-L-alanine. ATP + UDP-N-acetylmuramate + L-Alanine <=> ADP + Orthophosphate + UDP-N-acetylmuramoyl-L-alanine (R03193, EC 6.3.2.8). Catalysed by UDP-N-acetylmuramate--alanine ligase: ADJ70_10085.
- UDP-N-acetylmuramoyl-L-alanine => UDP-N-acetylmuramoyl-L-alanyl-D-glutamate. ATP + UDP-N-acetylmuramoyl-L-alanine + D-Glutamate <=> ADP + Orthophosphate + UDP-N-acetylmuramoyl-L-alanyl-D-glutamate (R02783, EC 6.3.2.9). Catalysed by UDP-N-acetylmuramoylalanine--D-glutamate ligase: ADJ70_10070.
- UDP-N-acetylmuramoyl-L-alanyl-D-glutamate => UDP-N-acetylmuramoyl-L-alanyl-gamma-D-glutamyl-L-lysine. ATP + UDP-N-acetylmuramoyl-L-alanyl-D-glutamate + L-Lysine <=> ADP + Orthophosphate + UDP-N-acetylmuramoyl-L-alanyl-gamma-D-glutamyl-L-lysine (R02786, EC 6.3.2.7). Catalysed by UDP-N-acetylmuramoyl-L-alanyl-D-glutamate-L-lysine ligase: ADJ70_02405.
- UDP-N-acetylmuramoyl-L-alanyl-gamma-D-glutamyl-L-lysine + D-Alanyl-D-alanine => UDPMurNAc(oyl-L-Ala-D-gamma-Glu-L-Lys-D-Ala-D-Ala). ATP + UDP-N-acetylmuramoyl-L-alanyl-gamma-D-glutamyl-L-lysine + D-Alanyl-D-alanine <=> ADP + Orthophosphate + UDPMurNAc(oyl-L-Ala-D-gamma-Glu-L-Lys-D-Ala-D-Ala) (R04573, EC 6.3.2.10). Catalysed by UDP-N-acetylmuramoyl-tripeptide--D-alanyl-D-alanine ligase: ADJ70_10060.
- UDPMurNAc(oyl-L-Ala-D-gamma-Glu-L-Lys-D-Ala-D-Ala) + di-trans,poly-cis-Undecaprenyl phosphate => MurAc(oyl-L-Ala-D-gamma-Glu-L-Lys-D-Ala-D-Ala)-diphospho-undecaprenol. UDPMurNAc(oyl-L-Ala-D-gamma-Glu-L-Lys-D-Ala-D-Ala) + di-trans,poly-cis-Undecaprenyl phosphate <=> UMP + MurAc(oyl-L-Ala-D-gamma-Glu-L-Lys-D-Ala-D-Ala)-diphospho-undecaprenol (R05629, EC 2.7.8.13). Catalysed by phospho-N-acetylmuramoyl-pentapeptide-transferase: ADJ70_10065.
- MurAc(oyl-L-Ala-D-gamma-Glu-L-Lys-D-Ala-D-Ala)-diphospho-undecaprenol => Undecaprenyl-diphospho-N-acetylmuramoyl-(N-acetylglucosamine)-L-alanyl-gamma-D-glutamyl-L-lysyl-D-alanyl-D-alanine. MurAc(oyl-L-Ala-D-gamma-Glu-L-Lys-D-Ala-D-Ala)-diphospho-undecaprenol + UDP-N-acetyl-alpha-D-glucosamine <=> Undecaprenyl-diphospho-N-acetylmuramoyl-(N-acetylglucosamine)-L-alanyl-gamma-D-glutamyl-L-lysyl-D-alanyl-D-alanine + UDP (R05662, EC 2.4.1.227). Catalysed by UDP-N-acetylglucosamine--N-acetylmuramyl-(pentapeptide) pyrophosphoryl-undecaprenol N-acetylglucosamine transferase: ADJ70_10080.
- Undecaprenyl-diphospho-N-acetylmuramoyl-(N-acetylglucosamine)-L-alanyl-gamma-D-glutamyl-L-lysyl-D-alanyl-D-alanine => Undecaprenyl-diphospho-N-acetylmuramoyl-(N-acetylglucosamine)-L-alanyl-D-isoglutaminyl-L-lysyl-D-alanyl-D-alanine. ATP + Undecaprenyl-diphospho-N-acetylmuramoyl-(N-acetylglucosamine)-L-alanyl-gamma-D-glutamyl-L-lysyl-D-alanyl-D-alanine + Ammonia <=> ADP + Orthophosphate + Undecaprenyl-diphospho-N-acetylmuramoyl-(N-acetylglucosamine)-L-alanyl-D-isoglutaminyl-L-lysyl-D-alanyl-D-alanine (R05030, EC 6.3.5.13). Catalysed by lipid II isoglutaminyl synthase (glutamine-hydrolysing): ADJ70_09465; lipid II isoglutaminyl synthase (glutamine-hydrolysing): ADJ70_09460.
- UDP-N-acetylmuramoyl-L-alanyl-gamma-D-glutamyl-meso-2,6-diaminopimelate + D-Alanyl-D-alanine => UDP-N-acetylmuramoyl-L-alanyl-D-glutamyl-6-carboxy-L-lysyl-D-alanyl-D-alanine. ATP + UDP-N-acetylmuramoyl-L-alanyl-gamma-D-glutamyl-meso-2,6-diaminopimelate + D-Alanyl-D-alanine <=> ADP + Orthophosphate + UDP-N-acetylmuramoyl-L-alanyl-D-glutamyl-6-carboxy-L-lysyl-D-alanyl-D-alanine (R04617, EC 6.3.2.10). Catalysed by UDP-N-acetylmuramoyl-tripeptide--D-alanyl-D-alanine ligase: ADJ70_10060.
- UDP-N-acetylmuramoyl-L-alanyl-D-glutamyl-6-carboxy-L-lysyl-D-alanyl-D-alanine + di-trans,poly-cis-Undecaprenyl phosphate => Undecaprenyl-diphospho-N-acetylmuramoyl-L-alanyl-D-glutamyl-meso-2,6-diaminopimeloyl-D-alanyl-D-alanine. UDP-N-acetylmuramoyl-L-alanyl-D-glutamyl-6-carboxy-L-lysyl-D-alanyl-D-alanine + di-trans,poly-cis-Undecaprenyl phosphate <=> UMP + Undecaprenyl-diphospho-N-acetylmuramoyl-L-alanyl-D-glutamyl-meso-2,6-diaminopimeloyl-D-alanyl-D-alanine (R05630, EC 2.7.8.13). Catalysed by phospho-N-acetylmuramoyl-pentapeptide-transferase: ADJ70_10065.
- Undecaprenyl-diphospho-N-acetylmuramoyl-L-alanyl-D-glutamyl-meso-2,6-diaminopimeloyl-D-alanyl-D-alanine => Undecaprenyl-diphospho-N-acetylmuramoyl-(N-acetylglucosamine)-L-alanyl-D-glutamyl-meso-2,6-diaminopimeloyl-D-alanyl-D-alanine. Undecaprenyl-diphospho-N-acetylmuramoyl-L-alanyl-D-glutamyl-meso-2,6-diaminopimeloyl-D-alanyl-D-alanine + UDP-N-acetyl-alpha-D-glucosamine <=> Undecaprenyl-diphospho-N-acetylmuramoyl-(N-acetylglucosamine)-L-alanyl-D-glutamyl-meso-2,6-diaminopimeloyl-D-alanyl-D-alanine + UDP (R05032, EC 2.4.1.227). Catalysed by UDP-N-acetylglucosamine--N-acetylmuramyl-(pentapeptide) pyrophosphoryl-undecaprenol N-acetylglucosamine transferase: ADJ70_10080.
- UDP-N-acetyl-3-(1-carboxyvinyl)-D-glucosamine => UDP-N-acetylmuramate. UDP-N-acetylmuramate + NADP+ <=> UDP-N-acetyl-3-(1-carboxyvinyl)-D-glucosamine + NADPH + H+ (R03192, EC 1.3.1.98). Catalysed by UDP-N-acetylmuramate dehydrogenase: ADJ70_10090, ADJ70_03090.
- D-Alanine <=> D-Alanyl-D-alanine. ATP + 2 D-Alanine <=> ADP + Orthophosphate + D-Alanyl-D-alanine (R01150, EC 6.3.2.4). Catalysed by D-alanine-D-alanine ligase: ADJ70_06145.
- di-trans,poly-cis-Undecaprenol => di-trans,poly-cis-Undecaprenyl phosphate. ATP + di-trans,poly-cis-Undecaprenol <=> ADP + di-trans,poly-cis-Undecaprenyl phosphate (R05626, EC 2.7.1.66). Catalysed by undecaprenol kinase: ADJ70_13315.
- trans,trans-Farnesyl diphosphate => di-trans,poly-cis-Undecaprenyl diphosphate. trans,trans-Farnesyl diphosphate + 8 Isopentenyl diphosphate <=> di-trans,poly-cis-Undecaprenyl diphosphate + 8 Diphosphate (R06447, EC 2.5.1.31). Catalysed by undecaprenyl diphosphate synthase: ADJ70_12900.

## Other genes on the map
- ADJ70_12730: penicillin-binding protein [K05515; EC 3.4.16.4]
- ADJ70_10055: peptidoglycan glycosyltransferase [K03587; EC 3.4.16.4]
- ADJ70_13120: hypothetical protein [K07258; EC 3.4.16.4]

Name of this pathway: Peptidoglycan biosynthesis - Olsenella sp. oral taxon 807
KEGG pathway olo00550
Class: Metabolism > Glycan biosynthesis and metabolism

Peptidoglycan is a macromolecule made of long aminosugar strands cross-linked by short peptides. It forms the cell wall in bacteria surrounding the cytoplasmic membrane. The glycan strands are typically comprised of repeating N-acetylglucosamine (GlcNAc) and N-acetylmuramic acid (MurNAc) disaccharides. Each MurNAc is linked to a peptide of three to five amino acid residues. Disaccharide subunits are first assembled on the cytoplasmic side of the bacterial membrane on a polyisoprenoid anchor (lipid I and II). Polymerization of disaccharide subunits by transglycosylases and cross-linking of glycan strands by transpeptidases occur on the other side of the membrane. Bacterial cell wall biosynthesis inhibitors form a major class of antibiotics.
